A KEGG organism pathway
Organism: Nostoc linckia (Prokaryotes > Bacteria > Cyanobacteriota > Nostoc)
Derived from the reference map by orthology, which does not show that the pathway is active here.
Only part of this genome's gene assignments is listed here.

[Reaction sequence 1 (genes listed for only part of it)]
1. Sulfate <=> Adenylyl sulfate. ATP + Sulfate <=> Diphosphate + Adenylyl sulfate (R00529, EC 2.7.7.4). Catalysed by sulfate adenylyltransferase: NIES25_01810.
2. Adenylyl sulfate => 3'-Phosphoadenylyl sulfate. ATP + Adenylyl sulfate <=> ADP + 3'-Phosphoadenylyl sulfate (R00509, EC 2.7.1.25). Catalysed by adenylylsulfate kinase: NIES25_41500.
3. 3'-Phosphoadenylyl sulfate => Sulfite. Reaction R02021.
4. Sulfite <=> Hydrogen sulfide. Reaction R00858 or R00859.

[Further reactions]
O-Acetyl-L-serine + Hydrogen sulfide => L-Cysteine. O-Acetyl-L-serine + Hydrogen sulfide <=> L-Cysteine + Acetate (R00897, EC 2.5.1.47). Catalysed by cysteine synthase: NIES25_42440.
Sulfate <=> Adenylyl sulfate. ADP + Sulfate <=> Orthophosphate + Adenylyl sulfate (R00530, EC 2.7.7.5). Catalysed by sulfate adenylyltransferase (ADP) / ATP adenylyltransferase: NIES25_32700.
3'-Phosphoadenylyl sulfate => Adenylyl sulfate. 3'-Phosphoadenylyl sulfate + H2O <=> Adenylyl sulfate + Orthophosphate (R00508, EC 3.1.3.7). Catalysed by 3'(2'), 5'-bisphosphate nucleotidase: NIES25_29000.
Methanethiol => Hydrogen sulfide. Methanethiol + Oxygen + H2O <=> Hydrogen sulfide + Formaldehyde + Hydrogen peroxide (R01851, EC 1.8.3.4). Catalysed by methanethiol oxidase: NIES25_53930.

[Other genes on the map]
NIES25_40840: aliphatic sulfonate ABC transporter periplasmic ligand-binding protein [K15553]
NIES25_09790: thiosulfate-binding protein [K23163]
NIES25_34870: sulfate ABC transporter periplasmic sulfate-binding protein [K23163]

Name of this pathway: Sulfur metabolism - Nostoc linckia
KEGG pathway nlk00920
Class: Metabolism > Energy metabolism

[Modules complete in this genome]
Cysteine biosynthesis, serine => cysteine (M00021)
Assimilatory sulfate reduction, sulfate => H2S (M00176)
